A KEGG organism pathway
Organism: Panulirus ornatus (ornate spiny lobster) (Eukaryotes > Animals > other Arthropods > Crustaceans)
Genes are placed on KEGG's reference pathway by orthology. The organism may not use every step.
Only part of this genome's gene assignments is listed here.

Reaction sequence 1 (genes listed for only part of it):
1. 5-Phospho-alpha-D-ribose 1-diphosphate + L-Glutamine => 5-Phosphoribosylamine. 5-Phosphoribosylamine + Diphosphate + L-Glutamate <=> L-Glutamine + 5-Phospho-alpha-D-ribose 1-diphosphate + H2O (R01072, EC 2.4.2.14). Catalysed by amidophosphoribosyltransferase: 139766529.
2. 5-Phosphoribosylamine => 5'-Phosphoribosylglycinamide. ATP + 5-Phosphoribosylamine + Glycine <=> ADP + Orthophosphate + 5'-Phosphoribosylglycinamide (R04144, EC 6.3.4.13). Catalysed by phosphoribosylamine--glycine ligase / phosphoribosylglycinamide formyltransferase / phosphoribosylformylglycinamidine cyclo-ligase: Gart (139753133).
3. 5'-Phosphoribosylglycinamide => 5'-Phosphoribosyl-N-formylglycinamide. 10-Formyltetrahydrofolate + 5'-Phosphoribosylglycinamide <=> Tetrahydrofolate + 5'-Phosphoribosyl-N-formylglycinamide (R04325, EC 2.1.2.2). Catalysed by phosphoribosylamine--glycine ligase / phosphoribosylglycinamide formyltransferase / phosphoribosylformylglycinamidine cyclo-ligase: Gart.
4. 5'-Phosphoribosyl-N-formylglycinamide => 2-(Formamido)-N1-(5'-phosphoribosyl)acetamidine. ATP + 5'-Phosphoribosyl-N-formylglycinamide + L-Glutamine + H2O <=> ADP + Orthophosphate + 2-(Formamido)-N1-(5'-phosphoribosyl)acetamidine + L-Glutamate (R04463, EC 6.3.5.3). Catalysed by phosphoribosylformylglycinamidine synthase: Pfas (139765576).
5. 2-(Formamido)-N1-(5'-phosphoribosyl)acetamidine => Aminoimidazole ribotide. ATP + 2-(Formamido)-N1-(5'-phosphoribosyl)acetamidine <=> ADP + Orthophosphate + Aminoimidazole ribotide (R04208, EC 6.3.3.1). Catalysed by phosphoribosylamine--glycine ligase / phosphoribosylglycinamide formyltransferase / phosphoribosylformylglycinamidine cyclo-ligase: Gart.
6. Aminoimidazole ribotide => 5-Carboxyamino-1-(5-phospho-D-ribosyl)imidazole. Reaction R07404.
7. 5-Carboxyamino-1-(5-phospho-D-ribosyl)imidazole <=> 1-(5-Phospho-D-ribosyl)-5-amino-4-imidazolecarboxylate. Reaction R07405.
  Alternative to steps 6-7: Aminoimidazole ribotide <=> 1-(5-Phospho-D-ribosyl)-5-amino-4-imidazolecarboxylate. 1-(5-Phospho-D-ribosyl)-5-amino-4-imidazolecarboxylate <=> Aminoimidazole ribotide + CO2 (R04209, EC 4.1.1.21). Catalysed by phosphoribosylaminoimidazole carboxylase / phosphoribosylaminoimidazole-succinocarboxamide synthase: Paics (139766528).
8. 1-(5-Phospho-D-ribosyl)-5-amino-4-imidazolecarboxylate <=> 1-(5'-Phosphoribosyl)-5-amino-4-(N-succinocarboxamide)-imidazole. ATP + 1-(5-Phospho-D-ribosyl)-5-amino-4-imidazolecarboxylate + L-Aspartate <=> ADP + Orthophosphate + 1-(5'-Phosphoribosyl)-5-amino-4-(N-succinocarboxamide)-imidazole (R04591, EC 6.3.2.6). Catalysed by phosphoribosylaminoimidazole carboxylase / phosphoribosylaminoimidazole-succinocarboxamide synthase: Paics.
9. 1-(5'-Phosphoribosyl)-5-amino-4-(N-succinocarboxamide)-imidazole <=> 1-(5'-Phosphoribosyl)-5-amino-4-imidazolecarboxamide. 1-(5'-Phosphoribosyl)-5-amino-4-(N-succinocarboxamide)-imidazole <=> Fumarate + 1-(5'-Phosphoribosyl)-5-amino-4-imidazolecarboxamide (R04559, EC 4.3.2.2). Catalysed by adenylosuccinate lyase: Adsl (139766362).
10. 1-(5'-Phosphoribosyl)-5-amino-4-imidazolecarboxamide => 1-(5'-Phosphoribosyl)-5-formamido-4-imidazolecarboxamide. 10-Formyltetrahydrofolate + 1-(5'-Phosphoribosyl)-5-amino-4-imidazolecarboxamide <=> Tetrahydrofolate + 1-(5'-Phosphoribosyl)-5-formamido-4-imidazolecarboxamide (R04560, EC 2.1.2.3). Catalysed by phosphoribosylaminoimidazolecarboxamide formyltransferase / IMP cyclohydrolase: 139754516.
11. 1-(5'-Phosphoribosyl)-5-formamido-4-imidazolecarboxamide <=> IMP. IMP + H2O <=> 1-(5'-Phosphoribosyl)-5-formamido-4-imidazolecarboxamide (R01127, EC 3.5.4.10). Catalysed by phosphoribosylaminoimidazolecarboxamide formyltransferase / IMP cyclohydrolase: 139754516.

Reaction sequence 2:
1. AMP => IMP. AMP + H2O <=> IMP + Ammonia (R00181, EC 3.5.4.6). Catalysed by AMP deaminase: 139764711.
2. IMP => Inosine. IMP + H2O <=> Inosine + Orthophosphate (R01126, EC 3.1.3.5). Catalysed by 5'-nucleotidase: Nt5b (139763626); 5'-nucleotidase: 139767460.
3. From the substrate of step 1: AMP => Adenosine. AMP + H2O <=> Adenosine + Orthophosphate (R00183, EC 3.1.3.5). Catalysed by 5'-nucleotidase: Nt5b; 5'-nucleotidase: 139767460.
4. Adenosine => Inosine. Adenosine + H2O <=> Inosine + Ammonia (R01560, EC 3.5.4.4). Catalysed by adenosine deaminase: 139752045; adenosine deaminase CECR1: 139765014.
5. Inosine <=> Hypoxanthine. Inosine + Orthophosphate <=> Hypoxanthine + alpha-D-Ribose 1-phosphate (R01863, EC 2.4.2.1). Catalysed by purine-nucleoside phosphorylase: 139762897.
6. Hypoxanthine => Xanthine. Hypoxanthine + NAD+ + H2O <=> Xanthine + NADH + H+ (R01768, EC 1.17.1.4). Catalysed by xanthine dehydrogenase/oxidase: ry (139754528), 139757464. Alternatively: Hypoxanthine + Oxygen + H2O <=> Xanthine + Hydrogen peroxide (R01769, EC 1.17.3.2). Catalysed by xanthine dehydrogenase/oxidase: ry, 139757464.
7. Xanthine => Urate. Xanthine + NAD+ + H2O <=> Urate + NADH + H+ (R02103, EC 1.17.1.4). Catalysed by xanthine dehydrogenase/oxidase: ry, 139757464. Alternatively: Xanthine + H2O + Oxygen <=> Urate + Hydrogen peroxide (R02107, EC 1.17.3.2). Catalysed by xanthine dehydrogenase/oxidase: ry, 139757464.

Reaction sequence 3:
1. Xanthine => Urate. Reaction R02103 (ry, 139757464), as in step 7 of reaction sequence 2. Alternatively: Reaction R02107 (ry, 139757464), as in step 7 of reaction sequence 2.
2. Urate => 5-Hydroxyisourate. Urate + Oxygen + H2O <=> 5-Hydroxyisourate + Hydrogen peroxide (R02106, EC 1.7.3.3). Catalysed by urate oxidase: Uro (139765023).
3. 5-Hydroxyisourate => 5-Hydroxy-2-oxo-4-ureido-2,5-dihydro-1H-imidazole-5-carboxylate. 5-Hydroxyisourate + H2O <=> 5-Hydroxy-2-oxo-4-ureido-2,5-dihydro-1H-imidazole-5-carboxylate (R06601, EC 3.5.2.17). Catalysed by 5-hydroxyisourate hydrolase: 139747558.
4. 5-Hydroxy-2-oxo-4-ureido-2,5-dihydro-1H-imidazole-5-carboxylate => (S)-Allantoin. 5-Hydroxy-2-oxo-4-ureido-2,5-dihydro-1H-imidazole-5-carboxylate <=> (S)-Allantoin + CO2 (R06604, EC 4.1.1.97). Catalysed by 2-oxo-4-hydroxy-4-carboxy-5-ureidoimidazoline decarboxylase: 139765187.
5. (S)-Allantoin <=> Allantoate. (S)-Allantoin + H2O <=> Allantoate (R02425, EC 3.5.2.5). Catalysed by allantoinase: 139764536.
6. Allantoate <=> Urea. Allantoate + H2O <=> (S)-Ureidoglycolate + Urea (R02422, EC 3.5.3.4). Catalysed by allantoicase: 139753236.

Reaction sequence 4:
1. IMP => N6-(1,2-Dicarboxyethyl)-AMP. GTP + IMP + L-Aspartate <=> GDP + Orthophosphate + N6-(1,2-Dicarboxyethyl)-AMP (R01135, EC 6.3.4.4). Catalysed by adenylosuccinate synthase: Adss (139754699).
2. N6-(1,2-Dicarboxyethyl)-AMP => AMP. N6-(1,2-Dicarboxyethyl)-AMP <=> Fumarate + AMP (R01083, EC 4.3.2.2). Catalysed by adenylosuccinate lyase: Adsl.
3. AMP <=> ADP. ATP + AMP <=> 2 ADP (R00127, EC 2.7.4.3). Catalysed by adenylate kinase: Ak6 (139757069). Alternatively: Nucleoside triphosphate + AMP <=> NDP + ADP (R00333, EC 2.7.4.10). Catalysed by nucleoside-triphosphate--adenylate kinase: Ak3 (139760818).
4. ADP <=> ATP. ATP + NDP <=> ADP + Nucleoside triphosphate (R00331, EC 2.7.4.6). Catalysed by nucleoside-diphosphate kinase: awd (139748693), 139756044, nmdyn-D7 (139762545).

Reaction sequence 5:
1. IMP => Xanthosine 5'-phosphate. IMP + NAD+ + H2O <=> Xanthosine 5'-phosphate + NADH + H+ (R01130, EC 1.1.1.205). Catalysed by IMP dehydrogenase: ras (139763920).
2. Xanthosine 5'-phosphate => GMP. ATP + Xanthosine 5'-phosphate + Ammonia <=> AMP + Diphosphate + GMP (R01230, EC 6.3.5.2). Catalysed by GMP synthase (glutamine-hydrolysing): bur (139751235). Alternatively: ATP + Xanthosine 5'-phosphate + L-Glutamine + H2O <=> AMP + Diphosphate + GMP + L-Glutamate (R01231, EC 6.3.5.2). Catalysed by GMP synthase (glutamine-hydrolysing): bur.
3. GMP <=> GDP. ATP + GMP <=> ADP + GDP (R00332, EC 2.7.4.8). Catalysed by guanylate kinase: 139767389.
4. GDP <=> GTP. ATP + GDP <=> ADP + GTP (R00330, EC 2.7.4.6). Catalysed by nucleoside-diphosphate kinase: awd, 139756044, nmdyn-D7.

Reaction sequence 6:
1. ADP => dADP. dADP + Thioredoxin disulfide + H2O <=> Thioredoxin + ADP (R02017, EC 1.17.4.1). Catalysed by ribonucleoside-diphosphate reductase subunit M1: RnrL (139745778); ribonucleoside-diphosphate reductase subunit M2: RnrS (139757451).
2. dADP <=> dATP. ATP + dADP <=> ADP + dATP (R01137, EC 2.7.4.6). Catalysed by nucleoside-diphosphate kinase: awd, 139756044, nmdyn-D7.
3. New starting compound: GDP => dGDP. dGDP + Thioredoxin disulfide + H2O <=> GDP + Thioredoxin (R02019, EC 1.17.4.1). Catalysed by ribonucleoside-diphosphate reductase subunit M1: RnrL; ribonucleoside-diphosphate reductase subunit M2: RnrS.
4. dGDP <=> dGTP. ATP + dGDP <=> ADP + dGTP (R01857, EC 2.7.4.6). Catalysed by nucleoside-diphosphate kinase: awd, 139756044, nmdyn-D7.
5. New starting compound: CDP => dCDP. dCDP + Thioredoxin disulfide + H2O <=> Thioredoxin + CDP (R02024, EC 1.17.4.1). Catalysed by ribonucleoside-diphosphate reductase subunit M1: RnrL; ribonucleoside-diphosphate reductase subunit M2: RnrS.
6. dCDP => dCTP. ATP + dCDP <=> ADP + dCTP (R02326, EC 2.7.4.6). Catalysed by nucleoside-diphosphate kinase: awd, 139756044, nmdyn-D7.
7. New starting compound: UDP => dUDP. dUDP + Thioredoxin disulfide + H2O <=> Thioredoxin + UDP (R02018, EC 1.17.4.1). Catalysed by ribonucleoside-diphosphate reductase subunit M1: RnrL; ribonucleoside-diphosphate reductase subunit M2: RnrS.
8. dUDP => dUTP. ATP + dUDP <=> ADP + dUTP (R02331, EC 2.7.4.6). Catalysed by nucleoside-diphosphate kinase: awd, 139756044, nmdyn-D7.

Reaction sequence 7 (genes listed for only part of it):
1. GMP => Guanosine. GMP + H2O <=> Guanosine + Orthophosphate (R01227, EC 3.1.3.5). Catalysed by 5'-nucleotidase: Nt5b; 5'-nucleotidase: 139767460.
2. Guanosine <=> Guanine. Guanosine + Orthophosphate <=> Guanine + alpha-D-Ribose 1-phosphate (R02147, EC 2.4.2.1). Catalysed by purine-nucleoside phosphorylase: 139762897.
3. Guanine => Xanthine. Reaction R01676.
4. Xanthine => Urate. Reaction R02103 (ry, 139757464), as in step 7 of reaction sequence 2. Alternatively: Reaction R02107 (ry, 139757464), as in step 7 of reaction sequence 2.

Further reactions:
  D-Ribose 5-phosphate => 5-Phospho-alpha-D-ribose 1-diphosphate. ATP + D-Ribose 5-phosphate <=> AMP + 5-Phospho-alpha-D-ribose 1-diphosphate (R01049, EC 2.7.6.1). Catalysed by ribose-phosphate pyrophosphokinase: Prps (139752785).
  1-(5'-Phosphoribosyl)-5-amino-4-imidazolecarboxamide <=> 5-Amino-4-imidazolecarboxyamide. 1-(5'-Phosphoribosyl)-5-amino-4-imidazolecarboxamide + Diphosphate <=> 5-Amino-4-imidazolecarboxyamide + 5-Phospho-alpha-D-ribose 1-diphosphate (R04378, EC 2.4.2.7). Catalysed by adenine phosphoribosyltransferase: 139753280.
  Hypoxanthine => IMP. IMP + Diphosphate <=> Hypoxanthine + 5-Phospho-alpha-D-ribose 1-diphosphate (R01132, EC 2.4.2.8). Catalysed by hypoxanthine phosphoribosyltransferase: 139755510.
  Adenine <=> Deoxyadenosine. Deoxyadenosine + Orthophosphate <=> Adenine + 2-Deoxy-D-ribose 1-phosphate (R02557, EC 2.4.2.1). Catalysed by purine-nucleoside phosphorylase: 139762897.
  Deoxyadenosine => dAMP. ATP + Deoxyadenosine <=> ADP + dAMP (R02089, EC 2.7.1.145). Catalysed by deoxynucleoside kinase: 139765066.
  dAMP <=> dADP. ATP + dAMP <=> ADP + dADP (R01547, EC 2.7.4.3). Catalysed by adenylate kinase: Ak6.
  dAMP <=> Deoxyadenosine. dAMP + H2O <=> Deoxyadenosine + Orthophosphate (R02088, EC 3.1.3.5, 3.1.3.89). Catalysed by 5'-nucleotidase: Nt5b; 5'-deoxynucleotidase: 139760190; 5'-nucleotidase: 139767460.
  Deoxyadenosine => Deoxyinosine. Deoxyadenosine + H2O <=> Deoxyinosine + Ammonia (R02556, EC 3.5.4.4). Catalysed by adenosine deaminase: 139752045; adenosine deaminase CECR1: 139765014.
  Deoxyinosine <=> Hypoxanthine. Deoxyinosine + Orthophosphate <=> Hypoxanthine + 2-Deoxy-D-ribose 1-phosphate (R02748, EC 2.4.2.1). Catalysed by purine-nucleoside phosphorylase: 139762897.
  Adenine => 8-Hydroxyadenine. Adenine + NAD+ + H2O <=> 8-Hydroxyadenine + NADH + H+ (R12987, EC 1.17.1.4). Catalysed by xanthine dehydrogenase/oxidase: ry, 139757464.
  8-Hydroxyadenine => 2,8-Dihydroxyadenine. 8-Hydroxyadenine + NAD+ + H2O <=> 2,8-Dihydroxyadenine + NADH + H+ (R12988, EC 1.17.1.4). Catalysed by xanthine dehydrogenase/oxidase: ry, 139757464.
  8-Hydroxyadenine => 2,8-Dihydroxyadenine. 8-Hydroxyadenine + H2O + Oxygen <=> 2,8-Dihydroxyadenine + Hydrogen peroxide (R12990, EC 1.17.3.2). Catalysed by xanthine dehydrogenase/oxidase: ry, 139757464.
  Adenine => 8-Hydroxyadenine. Adenine + H2O + Oxygen <=> 8-Hydroxyadenine + Hydrogen peroxide (R12989, EC 1.17.3.2). Catalysed by xanthine dehydrogenase/oxidase: ry, 139757464.
  AMP <=> Adenine. AMP + Diphosphate <=> Adenine + 5-Phospho-alpha-D-ribose 1-diphosphate (R00190, EC 2.4.2.7). Catalysed by adenine phosphoribosyltransferase: 139753280.
  Adenosine <=> AMP. ATP + Adenosine <=> ADP + AMP (R00185, EC 2.7.1.20). Catalysed by adenosine kinase: 139746262, Adk2 (139759655).
  Adenosine <=> Adenine. Adenosine + Orthophosphate <=> Adenine + alpha-D-Ribose 1-phosphate (R01561, EC 2.4.2.1). Catalysed by purine-nucleoside phosphorylase: 139762897.
  Xanthine => Xanthosine 5'-phosphate. Xanthosine 5'-phosphate + Diphosphate <=> Xanthine + 5-Phospho-alpha-D-ribose 1-diphosphate (R02142, EC 2.4.2.8). Catalysed by hypoxanthine phosphoribosyltransferase: 139755510.
  Xanthosine 5'-phosphate => Xanthosine. Xanthosine 5'-phosphate + H2O <=> Xanthosine + Orthophosphate (R02719, EC 3.1.3.5). Catalysed by 5'-nucleotidase: Nt5b; 5'-nucleotidase: 139767460.
  Xanthosine <=> Xanthine. Xanthosine + Orthophosphate <=> Xanthine + alpha-D-Ribose 1-phosphate (R02297, EC 2.4.2.1). Catalysed by purine-nucleoside phosphorylase: 139762897.
  P1,P4-Bis(5'-adenosyl)tetraphosphate => ATP. P1,P4-Bis(5'-adenosyl)tetraphosphate + H2O <=> ATP + AMP (R00184, EC 3.6.1.17). Catalysed by bis(5'-nucleosidyl)-tetraphosphatase: Datp (139757082).
  ATP => ADP. ATP + H2O <=> ADP + Orthophosphate (R00086, EC 3.6.1.15). Catalysed by nucleoside-triphosphatase: 139752230.
  ATP => AMP. ATP + H2O <=> AMP + Diphosphate (R00087, EC 3.6.1.9). Catalysed by ectonucleotide pyrophosphatase/phosphodiesterase family member 1/3: 139759181, 139763852.
  ATP => 3',5'-Cyclic AMP. ATP <=> 3',5'-Cyclic AMP + Diphosphate (R00089, EC 4.6.1.1). Catalysed by adenylate cyclase: 139764548; adenylate cyclase 1: 139750214; adenylate cyclase 2: 139748349; adenylate cyclase 3: Ac3 (139764828); adenylate cyclase 5: 139746556; adenylate cyclase 9: Ac13E (139753674).
  3',5'-Cyclic AMP => AMP. 3',5'-Cyclic AMP + H2O <=> AMP (R00191, EC 3.1.4.17, 3.1.4.53). Catalysed by cAMP-specific phosphodiesterase 4: dnc (139749052); dual 3',5'-cyclic-AMP and -GMP phosphodiesterase 11: 139753804, Pde11 (139766414); calcium/calmodulin-dependent 3',5'-cyclic nucleotide phosphodiesterase: 139754527; cGMP-dependent 3',5'-cyclic phosphodiesterase: 139763972; high affinity cAMP-specific and IBMX-insensitive 3',5'-cyclic phosphodiesterase 8: Pde8 (139749627); cAMP and cAMP-inhibited cGMP 3',5'-cyclic phosphodiesterase 10: 139760814; cGMP-inhibited 3',5'-cyclic phosphodiesterase A: 139763285.
  GMP => IMP. IMP + Ammonia + NADP+ <=> GMP + NADPH + H+ (R01134, EC 1.7.1.7). Catalysed by GMP reductase: 139760490.
  Guanine => GMP. GMP + Diphosphate <=> Guanine + 5-Phospho-alpha-D-ribose 1-diphosphate (R01229, EC 2.4.2.8). Catalysed by hypoxanthine phosphoribosyltransferase: 139755510.
  GDP => GMP. GDP + H2O <=> GMP + Orthophosphate (R00328, EC 3.6.1.6). Catalysed by ectonucleoside triphosphate diphosphohydrolase 5/6: 139761433; soluble calcium-activated nucleotidase 1: 139753266.
  dGTP => dGMP. dGTP + H2O <=> dGMP + Diphosphate (R01855, EC 3.6.1.-). Catalysed by XTP/dITP diphosphohydrolase: 139758977.
  dGMP <=> Deoxyguanosine. dGMP + H2O <=> Deoxyguanosine + Orthophosphate (R01968, EC 3.1.3.5, 3.1.3.89). Catalysed by 5'-nucleotidase: Nt5b; 5'-deoxynucleotidase: 139760190; 5'-nucleotidase: 139767460.
  Deoxyguanosine <=> dGMP. ATP + Deoxyguanosine <=> ADP + dGMP (R01967, EC 2.7.1.145). Catalysed by deoxynucleoside kinase: 139765066.
  dGMP <=> dGDP. ATP + dGMP <=> ADP + dGDP (R02090, EC 2.7.4.8). Catalysed by guanylate kinase: 139767389.
  N6-Succino-2-amino-2'-deoxyadenylate => dZMP. N6-Succino-2-amino-2'-deoxyadenylate <=> dZMP + Fumarate (R12851, EC 4.3.2.2). Catalysed by adenylosuccinate lyase: Adsl.
  dZMP => dZDP. dZMP + ATP <=> dZDP + ADP (R12852, EC 2.7.4.8). Catalysed by guanylate kinase: 139767389.
  dZDP => dZTP. dZDP + ATP <=> dZTP + ADP (R12853, EC 2.7.4.6). Catalysed by nucleoside-diphosphate kinase: awd, 139756044, nmdyn-D7.
  Deoxyguanosine <=> Guanine. Deoxyguanosine + Orthophosphate <=> Guanine + 2-Deoxy-D-ribose 1-phosphate (R01969, EC 2.4.2.1). Catalysed by purine-nucleoside phosphorylase: 139762897.
  GTP => GMP. GTP + H2O <=> GMP + Diphosphate (R00426, EC 3.6.1.9). Catalysed by ectonucleotide pyrophosphatase/phosphodiesterase family member 1/3: 139759181, 139763852.
  Guanosine 3'-diphosphate 5'-triphosphate <=> Guanosine 3',5'-bis(diphosphate). Guanosine 3'-diphosphate 5'-triphosphate + H2O <=> Guanosine 3',5'-bis(diphosphate) + Orthophosphate (R03409, EC 3.6.1.11). Catalysed by exopolyphosphatase: pn (139753608).
  Guanosine 3',5'-bis(diphosphate) <=> GDP. Guanosine 3',5'-bis(diphosphate) + H2O <=> GDP + Diphosphate (R00336, EC 3.1.7.2). Catalysed by guanosine-3',5'-bis(diphosphate) 3'-pyrophosphohydrolase: Mesh1 (139762713).
  GTP => 3',5'-Cyclic GMP. GTP <=> 3',5'-Cyclic GMP + Diphosphate (R00434, EC 4.6.1.1, 4.6.1.2). Catalysed by adenylate cyclase: 139764548; guanylate cyclase, other: 139765794; adenylate cyclase 1: 139750214; adenylate cyclase 2: 139748349; adenylate cyclase 3: Ac3; adenylate cyclase 5: 139746556; adenylate cyclase 9: Ac13E; guanylate cyclase soluble subunit alpha: Gycalpha99B (139752912); guanylate cyclase soluble subunit beta: Gycbeta100B (139752914); guanylate cyclase 2F: 139758691; atrial natriuretic peptide receptor 1: 139760255.
  3',5'-Cyclic GMP => GMP. 3',5'-Cyclic GMP + H2O <=> GMP (R01234, EC 3.1.4.17, 3.1.4.35). Catalysed by dual 3',5'-cyclic-AMP and -GMP phosphodiesterase 11: 139753804, Pde11; calcium/calmodulin-dependent 3',5'-cyclic nucleotide phosphodiesterase: 139754527; retinal rod rhodopsin-sensitive cGMP 3',5'-cyclic phosphodiesterase subunit delta: PrBP (139755164); high affinity cGMP-specific 3',5'-cyclic phosphodiesterase 9: Pde9 (139767390); cGMP-specific 3',5'-cyclic phosphodiesterase, invertebrate: Pde6 (139763284); cGMP-dependent 3',5'-cyclic phosphodiesterase: 139763972; cAMP and cAMP-inhibited cGMP 3',5'-cyclic phosphodiesterase 10: 139760814; cGMP-inhibited 3',5'-cyclic phosphodiesterase A: 139763285.
  GTP => P1,P4-Bis(5'-guanosyl) tetraphosphate. P1,P4-Bis(5'-guanosyl) tetraphosphate + H2O <=> GTP + GMP (R01232, EC 3.6.1.17). Catalysed by bis(5'-nucleosidyl)-tetraphosphatase: Datp.
  P1,P3-Bis(5'-adenosyl) triphosphate => ADP. P1,P3-Bis(5'-adenosyl) triphosphate + H2O <=> ADP + AMP (R00187, EC 3.6.1.29). Catalysed by ectonucleotide pyrophosphatase/phosphodiesterase family member 4: 139749735.
  IDP <=> ITP. ATP + IDP <=> ADP + ITP (R00722, EC 2.7.4.6). Catalysed by nucleoside-diphosphate kinase: awd, 139756044, nmdyn-D7.
  ITP => IMP. ITP + H2O <=> IMP + Diphosphate (R00720, EC 3.6.1.66). Catalysed by XTP/dITP diphosphohydrolase: 139758977.
  IDP => IMP. IDP + H2O <=> IMP + Orthophosphate (R00961, EC 3.6.1.6, 3.6.1.64). Catalysed by ectonucleoside triphosphate diphosphohydrolase 5/6: 139761433; soluble calcium-activated nucleotidase 1: 139753266; U8 snoRNA-decapping enzyme: 139755519.
  ADP-ribose => D-Ribose 5-phosphate. ADP-ribose + H2O <=> AMP + D-Ribose 5-phosphate (R01054, EC 3.6.1.13). Catalysed by ADP-ribose diphosphatase / 8-oxo-dGDP phosphatase / ADP-D-ribose pyrophosphorylase: 139763251.
  alpha-D-Ribose 1-phosphate <=> D-Ribose 5-phosphate (R01057, EC 5.4.2.2, 5.4.2.7). Catalysed by phosphoglucomutase: Pgm1 (139751601), 139757386; phosphoglucomutase / phosphopentomutase: Pgm2a (139765938).
  P1,P4-Bis(5'-xanthosyl) tetraphosphate => XTP. P1,P4-Bis(5'-xanthosyl) tetraphosphate + H2O <=> XTP + Xanthosine 5'-phosphate (R02805, EC 3.6.1.17). Catalysed by bis(5'-nucleosidyl)-tetraphosphatase: Datp.
  XTP => Xanthosine 5'-phosphate. XTP + H2O <=> Xanthosine 5'-phosphate + Diphosphate (R02720, EC 3.6.1.66). Catalysed by XTP/dITP diphosphohydrolase: 139758977.
  dIDP <=> dITP. ATP + dIDP <=> ADP + dITP (R03530, EC 2.7.4.6). Catalysed by nucleoside-diphosphate kinase: awd, 139756044, nmdyn-D7.
  dITP => 2'-Deoxyinosine 5'-phosphate. dITP + H2O <=> 2'-Deoxyinosine 5'-phosphate + Diphosphate (R03531, EC 3.6.1.66). Catalysed by XTP/dITP diphosphohydrolase: 139758977.
  dIDP => 2'-Deoxyinosine 5'-phosphate. dIDP + H2O <=> 2'-Deoxyinosine 5'-phosphate + Orthophosphate (R10235, EC 3.6.1.64). Catalysed by U8 snoRNA-decapping enzyme: 139755519.
  Sulfate => Adenylyl sulfate. ATP + Sulfate <=> Diphosphate + Adenylyl sulfate (R00529, EC 2.7.7.4). Catalysed by 3'-phosphoadenosine 5'-phosphosulfate synthase: Papss (139746474).
  Adenylyl sulfate => 3'-Phosphoadenylyl sulfate. ATP + Adenylyl sulfate <=> ADP + 3'-Phosphoadenylyl sulfate (R00509, EC 2.7.1.25). Catalysed by 3'-phosphoadenosine 5'-phosphosulfate synthase: Papss.

Name of this pathway: Purine metabolism - Panulirus ornatus (ornate spiny lobster)
KEGG pathway porn00230
Class: Metabolism > Nucleotide metabolism

Modules complete in this genome:
  De novo purine biosynthesis, PRPP + glutamine => IMP (M00048)
  Adenine ribonucleotide biosynthesis, IMP => ADP,ATP (M00049)
  Guanine ribonucleotide biosynthesis, IMP => GDP,GTP (M00050)
  Deoxyribonucleotide biosynthesis, ADP/GDP/CDP/UDP => dATP/dGTP/dCTP/dUTP (M00053)
  PRPP biosynthesis, ribose-5P => PRPP (M00005)
  Purine degradation, xanthine => urea (M00546)
  Adenine ribonucleotide degradation, AMP => Urate (M00958)
